AGORA2 Bdellovibrio bacteriovorus str Tiberius: Aminosugar metabolism
Organism: Bdellovibrio bacteriovorus str Tiberius
8 reactions and 8 genes.

1. Hexosaminidase, EC 3.2.1.52
   N,N-diacetylchitobiose + H2O <=> 2 N-acetyl-D-glucosamine  (cytosol)
   Genes: BDT_RS00685 or BDT_RS18815

2. CDPglucose 4,6-hydro-lyase, EC 4.2.1.45
   CDPglucose => CDP-4-dehydro-6-deoxy-D-glucose + H2O  (cytosol)
   Genes: BDT_RS08330

3. Glutamine-Fructose-6-Phosphate Transaminase, EC 2.6.1.16
   D-Fructose 6-phosphate + L-glutamine => D-Glucosamine 6-phosphate + L-glutamate  (cytosol)
   Genes: BDT_RS16765

4. UDP-N-Acetylglucosamine Diphosphorylase, EC 2.7.7.23
   N-Acetyl-D-glucosamine 1-phosphate + H+ + UTP => Diphosphate + UDP-N-acetyl-alpha-D-glucosamine(2-)  (cytosol)
   Genes: BDT_RS16770 and BDT_RS16770

5. UDP-N-acetylglucosamine 2-epimerase, EC 5.1.3.14
   UDP-N-acetyl-alpha-D-glucosamine(2-) <=> UDP-N-acetyl-D-mannosamine  (cytosol)
   Genes: BDT_RS12895

6. UDP-N-acetyl-D-glucosamine 2-epimerase (Hydrolysis), EC 3.2.1.183, 5.1.3.14, 5.1.3.7
   H2O + UDP-N-acetyl-alpha-D-glucosamine(2-) <=> N-acetyl-D-mannosamine + H+ + UDP  (cytosol)
   Genes: BDT_RS12895

7. UDP-N-acetylglucosamine acyltransferase, EC 2.3.1.129
   (R)-3-Hydroxytetradecanoyl-[acyl-carrier protein] + UDP-N-acetyl-alpha-D-glucosamine(2-) <=> acyl carrier protein + UDP-3-O-(3-hydroxytetradecanoyl)-N-acetylglucosamine  (cytosol)
   Genes: BDT_RS07500

8. UDP-N-acetylglucosamine 1-carboxyvinyltransferase (EC 2.5.1.7)
   Phosphoenolpyruvate + UDP-N-acetyl-alpha-D-glucosamine(2-) <=> phosphate + UDP-N-acetyl-3-O-(1-carboxyvinyl)-D-glucosamine  (cytosol)
   Genes: BDT_RS00330

Genes: BDT_RS00685, BDT_RS18815, BDT_RS08330, BDT_RS16765, BDT_RS12895, BDT_RS07500, BDT_RS00330, BDT_RS16770